L-threonine biosynthesis in Natronincola ferrireducens

Class: Amino-acid biosynthesis. Proteins placed by automatic annotation (unreviewed entries).

Sub-pathway: L-threonine from L-aspartate
Step 1 of 5: aspartate kinase (EC 2.7.2.4). Genes: SAMN05660472_00384 (A0A1G8Y030), SAMN05660472_00833 (A0A1G8ZER0), SAMN05660472_01011 (A0A1G9A1B1)
  L-aspartate + ATP = 4-phospho-L-aspartate + ADP [RHEA:23776]
Step 2 of 5: aspartate-semialdehyde dehydrogenase (EC 1.2.1.11). Genes: asd (SAMN05660472_01007, A0A1G9A032)
  L-aspartate 4-semialdehyde + phosphate + NADP(+) = 4-phospho-L-aspartate + NADPH + H(+) [RHEA:24284]
Step 3 of 5: homoserine dehydrogenase (EC 1.1.1.3). Genes: SAMN05660472_02114 (A0A1G9F870)
  L-homoserine + NADP(+) = L-aspartate 4-semialdehyde + NADPH + H(+) [RHEA:15761]
Step 4 of 5: homoserine kinase (EC 2.7.1.39). Genes: thrB (SAMN05660472_02116, A0A1G9F880)
  L-homoserine + ATP = O-phospho-L-homoserine + ADP + H(+) [RHEA:13985]
Step 5 of 5: threonine synthase (EC 4.2.3.1). Genes: SAMN05660472_02115 (A0A1G9F883)
  O-phospho-L-homoserine + H2O = L-threonine + phosphate [RHEA:10840]
